Pathway: Phosphotransferase system (PTS) - Pseudomonas canadensis
KEGG pathway pcaa02060
Organism: Pseudomonas canadensis (Prokaryotes > Bacteria > other Gammaproteobacteria > Pseudomonas)
Projected from a reference pathway through KEGG orthologs, so not all of it need apply to this organism.
Class: Environmental Information Processing > Membrane transport

Interactions and regulation (reference wiring, genes placed by orthology)
* Key: -> activation, -| inhibition, => induced expression, =| repressed expression, --- binding, -+- dissociation, ..> indirect effect, -/- lost interaction, ... state change.
* ptsP -> V6L78_30545 [fruA] (phosphorylation)
* pfkB is linked to beta-D-Fructose 1,6-bisphosphate (relation type not given)
* N-Acetyl-D-glucosamine is linked to nagE (relation type not given)
* nagE is linked to N-Acetyl-D-glucosamine 6-phosphate (relation type not given)
* ptsP -> V6L78_30185 [ptsO] (phosphorylation)
* V6L78_30185 [ptsO] -> ptsN (phosphorylation)
* Nitrogen is linked to ptsN (relation type not given)
* alpha,alpha-Trehalose is linked to treP (relation type not given)
* treP is linked to alpha,alpha'-Trehalose 6-phosphate (relation type not given)
* Cellobiose/Chitobiose is linked to V6L78_17175 [celB] (relation type not given)
* V6L78_17175 [celB] is linked to N,N'-Diacetylchitobiose 6'-phosphate/6-Phospho-beta-D-glucosyl-(1,4)-D-glucose (relation type not given)

Genes
* nagE (V6L78_09295): (GenBank) N-acetylglucosamine-specific PTS transporter subunit IIBC [K02804; EC 2.7.1.193]
* treP (V6L78_09250): (GenBank) PTS system trehalose-specific EIIBC component [K02819; EC 2.7.1.201]
* V6L78_17175: EAL domain-containing protein [K02761]
* ptsP (V6L78_09265): (GenBank) phosphoenolpyruvate--protein phosphotransferase [K23993; EC 2.7.3.9, 2.7.1.202]
* ptsP (V6L78_09300): (GenBank) phosphoenolpyruvate--protein phosphotransferase [K23993; EC 2.7.3.9, 2.7.1.202]
* ptsP (V6L78_30555): (GenBank) phosphoenolpyruvate--protein phosphotransferase [K23993; EC 2.7.3.9, 2.7.1.202]
* V6L78_30545: PTS fructose-like transporter subunit IIB [K02770; EC 2.7.1.202]
* pfkB (V6L78_30550): (GenBank) 1-phosphofructokinase [K00882; EC 2.7.1.56]
* ptsP (V6L78_04915): (GenBank) phosphoenolpyruvate--protein phosphotransferase [K08484; EC 2.7.3.9]
* V6L78_30185: HPr family phosphocarrier protein [K08485]
* ptsN (V6L78_30175): (GenBank) PTS IIA-like nitrogen regulatory protein PtsN [K02806; EC 2.7.1.-]
